Organism: Vulcaniibacterium tengchongense. Proteins placed by automatic annotation (unreviewed entries).

Sub-pathway: L-valine from pyruvate
Step 1 of 4: acetolactate synthase (EC 2.2.1.6). Genes: EDC50_2650 (A0A3N4UYE6)
  2 pyruvate + H(+) = (2S)-2-acetolactate + CO2 [RHEA:25249]
Step 2 of 4: ketol-acid reductoisomerase (NADP(+)) (EC 1.1.1.86); ketol-acid reductoisomerase [NAD(P)(+)] (EC 1.1.1.383). Genes: ilvC (EDC50_2649, A0A3N4V3C7)
  (2R)-2,3-dihydroxy-3-methylbutanoate + NADP(+) = (2S)-2-acetolactate + NADPH + H(+) [RHEA:22068]
  (2R,3R)-2,3-dihydroxy-3-methylpentanoate + NADP(+) = (S)-2-ethyl-2-hydroxy-3-oxobutanoate + NADPH + H(+) [RHEA:13493]
Step 3 of 4: dihydroxy-acid dehydratase (EC 4.2.1.9). Genes: ilvD (EDC50_2648, A0A3N4VRT0)
  (2R)-2,3-dihydroxy-3-methylbutanoate = 3-methyl-2-oxobutanoate + H2O [RHEA:24809]
  (2R,3R)-2,3-dihydroxy-3-methylpentanoate = (S)-3-methyl-2-oxopentanoate + H2O [RHEA:27694]
Step 4 of 4: branched-chain-amino-acid transaminase (EC 2.6.1.42). Genes: ilvE (EDC50_0074, A0A3N4VV33)
  L-leucine + 2-oxoglutarate = 4-methyl-2-oxopentanoate + L-glutamate [RHEA:18321]
  L-isoleucine + 2-oxoglutarate = (S)-3-methyl-2-oxopentanoate + L-glutamate [RHEA:24801]
  L-valine + 2-oxoglutarate = 3-methyl-2-oxobutanoate + L-glutamate [RHEA:24813]

Pathway: L-valine biosynthesis (amino-acid biosynthesis) in Vulcaniibacterium tengchongense.
